(S)-allantoin degradation in Mesorhizobium hawassense

Class: Nitrogen metabolism. Proteins placed by automatic annotation (unreviewed entries).

Member: ureidoglycolate lyase (EC 4.3.2.3). Genes: allA (DPM33_08800, A0A330HXH4)
  (S)-ureidoglycolate = urea + glyoxylate [RHEA:11304]
